Organism: Trichinella nelsoni. Proteins placed by automatic annotation (unreviewed entries).

Sub-pathway: L-homocysteine from S-adenosyl-L-homocysteine
Step 1 of 1: adenosylhomocysteinase (EC 3.13.2.1). Genes: Ahcy13 (T07_10091, A0A0V0RKT3)
  S-adenosyl-L-homocysteine + H2O = L-homocysteine + adenosine [RHEA:21708]

Pathway: L-homocysteine biosynthesis (amino-acid biosynthesis) in Trichinella nelsoni.
